A KEGG organism pathway
Organism: Microbacterium albipurpureum (Prokaryotes > Bacteria > Actinomycetota > Microbacterium)
Derived from the reference map by orthology, which does not show that the pathway is active here.

[Interactions and regulation (reference wiring, genes placed by orthology)]
- QSU92_00485 [iscS]/QSU92_01735 [iscS] activates QSU92_16700 [TST].
- QSU92_03670 [moaD] binds QSU92_03645 [moeZR].
- QSU92_03670 [moaD] activates QSU92_03675 [MOCS2B].
- QSU92_00485 [iscS]/QSU92_01735 [iscS] activates QSU92_03645 [moeZR].

[Genes]
- QSU92_00485: cysteine desulfurase family protein [K04487; EC 2.8.1.7]
- QSU92_01735: cysteine desulfurase family protein [K04487; EC 2.8.1.7]
- QSU92_16700: sulfurtransferase [K01011; EC 2.8.1.1, 2.8.1.2]
- mnmA (QSU92_00480): (GenBank) tRNA 2-thiouridine(34) synthase MnmA [K00566; EC 2.8.1.13]
- QSU92_03675: molybdenum cofactor biosynthesis protein MoaE [K03635; EC 2.8.1.12]
- moaA (QSU92_03580): (GenBank) GTP 3',8-cyclase MoaA [K03639; EC 4.1.99.22]
- QSU92_03670: MoaD/ThiS family protein [K03636]
- QSU92_03645: HesA/MoeB/ThiF family protein [K21147; EC 2.7.7.80, 2.7.7.-, 2.8.1.11, 2.8.1.-]
- moaC (QSU92_03655): (GenBank) cyclic pyranopterin monophosphate synthase MoaC [K03637; EC 4.6.1.17]

Name of this pathway: Sulfur relay system - Microbacterium albipurpureum
KEGG pathway malp04122
Class: Genetic Information Processing > Folding, sorting and degradation

Ubiquitin and ubiquitin-like proteins (Ubls) are signalling messengers that control many cellular functions, such as cell proliferation, apoptosis, and DNA repair. It is suggested that Ub-protein modification evolved from prokaryotic sulfurtransfer systems. Molybdenum cofactor (Moco) and thiamin are sulfur-containing cofactors whose biosynthesis includes a key sulfur transfer step that uses unique sulfur carrier proteins, MoaD and ThiS. Ubiquitin, MoaD, and ThiS are all structurally related proteins whose C-termini are activated through adenylation by homologous E1-like enzymes. s2T biosynthesis may share similar chemistry with Moco and thiamin synthesis. In Saccharomyces cerevisiae, Urm1 and Uba4 function as part of a ubl protein conjugation system, though they have sequence homology to bacterial sulfur-transfer enzymes and the ability to function in sulfur transfer.
